A KEGG organism pathway
Organism: Spiroplasma sabaudiense (Prokaryotes > Bacteria > Mycoplasmatota > Spiroplasma)
Projected from a reference pathway through KEGG orthologs, so not all of it need apply to this organism.
Only part of this genome's gene assignments is listed here.

[Genes]
ligA (SSABA_v1c01070): NAD-dependent DNA ligase [K01972; EC 6.5.1.2]
dnaE (SSABA_v1c06870): DNA polymerase III subunit alpha [K02337; EC 2.7.7.7]
dnaN (SSABA_v1c00020): DNA polymerase III subunit beta [K02338; EC 2.7.7.7]
holA (SSABA_v1c04770): DNA polymerase III subunit delta [K02340; EC 2.7.7.7]
holB (SSABA_v1c00100): DNA polymerase III subunit delta' [K02341; EC 2.7.7.7]
SSABA_v1c04340: DNA polymerase III subunit alpha [K02342; EC 2.7.7.7]
dnaX (SSABA_v1c00070): DNA polymerase III subunits gamma and tau [K02343; EC 2.7.7.7]
ssbA (SSABA_v1c00220): single-strand DNA-binding protein [K03111]
xseA (SSABA_v1c04910): exodeoxyribonuclease VII large subunit [K03601; EC 3.1.11.6]
SSABA_v1c04900: hypothetical protein [K03602; EC 3.1.11.6]
pcrA (SSABA_v1c00920): ATP-dependent DNA helicase [K03657; EC 5.6.2.4]
polC (SSABA_v1c05760): DNA polymerase III subunit alpha (PolC) [K03763; EC 2.7.7.7]

The pathway described above: Mismatch repair - Spiroplasma sabaudiense
KEGG pathway ssab03430
Class: Genetic Information Processing > Replication and repair
